Pyrimidine salvage in Fretibacterium fastidiosum SGP1

Genome GCF_000210715.1 (Synergistota); 6 of 11 orthologous groups present.

- SsnA, Cytosine deaminase (COG0402; EC 3.5.4.1): SY1_RS03505 (WP_208872704.1, 428 aa)
- Upp, Uracil phosphoribosyltransferase (COG0035; EC 2.4.2.9): SY1_RS05655 (WP_015556449.1, 363 aa)
- PyrR, Uracil phosphoribosyltransferase (COG2065; EC 2.4.2.9): SY1_RS05390 (WP_279369746.1, 200 aa)
- Udk, Uridine kinase (COG0572; EC 2.7.1.48): SY1_RS09405 (WP_015556873.1, 547 aa)
- NrdA, Ribonucleotide reductase alpha subunit (COG0209; EC 1.17.4.1): SY1_RS10825 (WP_243440676.1, 868 aa)
- Udp, Uridine phosphorylase (COG2820; EC 2.4.2.3): SY1_RS06505 (WP_243440610.1, 278 aa)
Not found in this genome: Cdd (COG0295), DeoA (COG0213), NrdB (COG0208), Tdk (COG1435), URH1 (COG1957)
